Organism: Brenneria rubrifaciens. Proteins placed by automatic annotation (unreviewed entries).

Sub-pathway: L-valine from pyruvate
Step 1 of 4: acetolactate synthase (EC 2.2.1.6). Genes: EH207_14325 (A0A4P8QR47), EH207_14330 (A0A4P8QR48), EH207_14230 (A0A4P8QZ33), EH207_16260 (A0A4P8R041), ilvN (EH207_14225, A0A4P8R1P9)
  2 pyruvate + H(+) = (2S)-2-acetolactate + CO2 [RHEA:25249]
Step 2 of 4: ketol-acid reductoisomerase (NADP(+)) (EC 1.1.1.86); ketol-acid reductoisomerase [NAD(P)(+)] (EC 1.1.1.383). Genes: ilvC (EH207_16220, A0A4P8QRX2)
  (2R)-2,3-dihydroxy-3-methylbutanoate + NADP(+) = (2S)-2-acetolactate + NADPH + H(+) [RHEA:22068]
  (2R,3R)-2,3-dihydroxy-3-methylpentanoate + NADP(+) = (S)-2-ethyl-2-hydroxy-3-oxobutanoate + NADPH + H(+) [RHEA:13493]
Step 3 of 4: dihydroxy-acid dehydratase (EC 4.2.1.9). Genes: ilvD (EH207_16245, A0A4P8QS01)
  (2R)-2,3-dihydroxy-3-methylbutanoate = 3-methyl-2-oxobutanoate + H2O [RHEA:24809]
  (2R,3R)-2,3-dihydroxy-3-methylpentanoate = (S)-3-methyl-2-oxopentanoate + H2O [RHEA:27694]
Step 4 of 4: branched-chain-amino-acid transaminase (EC 2.6.1.42). Genes: ilvE (EH207_16250, A0A4V1FA58)
  L-isoleucine + 2-oxoglutarate = (S)-3-methyl-2-oxopentanoate + L-glutamate [RHEA:24801]
  L-valine + 2-oxoglutarate = 3-methyl-2-oxobutanoate + L-glutamate [RHEA:24813]
  L-leucine + 2-oxoglutarate = 4-methyl-2-oxopentanoate + L-glutamate [RHEA:18321]

Pathway: L-valine biosynthesis (amino-acid biosynthesis) in Brenneria rubrifaciens.
